AGORA2 Streptococcus equi subsp zooepidemicus ATCC 35246: Pyrimidine synthesis
Organism: Streptococcus equi subsp zooepidemicus ATCC 35246
22 reactions and 16 genes.

- 2 ATP + L-glutamine + H2O + Bicarbonate -> 2 ADP + Carbamoyl phosphate + L-glutamate + 2 H+ + phosphate in the cytosol. Carbamoyl-Phosphate Synthase (Glutamine-Hydrolysing) (EC 6.3.5.5), encoded by 1051072.7.1221_1.peg or 1051072.7.1222_4.peg.
- L-aspartate + Carbamoyl phosphate -> N-Carbamoyl-L-aspartate + H+ + phosphate in the cytosol. aspartate carbamoyltransferase (EC 2.1.3.2), encoded by 1051072.7.1223_5.peg.
- (S)-dihydroorotate + H2O <-> N-Carbamoyl-L-aspartate + H+ in the cytosol. Dihydroorotase (EC 3.5.2.3), encoded by 1051072.7.1248_6.peg or 1051072.7.1249_6.peg.
- ATP + L-glutamine + H2O + UTP -> ADP + CTP + L-glutamate + 2 H+ + phosphate in the cytosol. CTP Synthase (Glutamine) (EC 6.3.4.2), encoded by 1051072.7.1899_19.peg.
- (S)-dihydroorotate + Fumarate -> Orotate + Succinate in the cytosol. Fumarate dependent DHORD (EC 1.3.98.1), encoded by 1051072.7.636_9.peg.
- Orotate + 5-Phospho-alpha-D-ribose 1-diphosphate -> Orotidine 5-phosphate + Diphosphate in the cytosol. Orotidine-5-phosphate pyrophosphate phosphoribosyltransferase (EC 2.4.2.10), encoded by 1051072.7.1256_13.peg.
- H+ + Orotidine 5-phosphate -> CO2 + UMP in the cytosol. Orotidine-5-Phosphate Decarboxylase (EC 4.1.1.23), encoded by 1051072.7.1257_14.peg.
- ATP + Uridine -> ADP + H+ + UMP in the cytosol. Uridine Kinase (ATP:Uridine) (EC 2.7.1.213, 2.7.1.48), encoded by SESEC_RS03235.
- Cytidine + dCTP -> CMP + dCDP + H+ in the cytosol. cytidine kinase (dCTP:Cytidine) (EC 2.7.1.48), encoded by SESEC_RS03235.
- Cytidine + dUTP -> CMP + dUDP + H+ in the cytosol. cytidine kinase (dUTP:Cytidine) (EC 2.7.1.48), encoded by SESEC_RS03235.
- Cytidine + dATP -> CMP + dADP + H+ in the cytosol. cytidine kinase (dATP:Cytidine) (EC 2.7.1.48), encoded by SESEC_RS03235.
- Cytidine + dGTP -> CMP + dGDP + H+ in the cytosol. cytidine kinase (dGTP:Cytidine) (EC 2.7.1.48), encoded by SESEC_RS03235.
- Cytidine + dTTP -> CMP + dTDP + H+ in the cytosol. cytidine kinase (dTTP:Cytidine) (EC 2.7.1.48), encoded by SESEC_RS03235.
- GTP + Uridine -> GDP + H+ + UMP in the cytosol. uridine kinase (GTP:Uridine) (EC 2.7.1.48), encoded by SESEC_RS03235.
- ITP(3-) + Uridine -> H+ + IDP(3-) + UMP in the cytosol. uridine kinase (ITP:Uridine) (EC 2.7.1.48), encoded by SESEC_RS03235.
- Uridine + UTP -> H+ + UDP + UMP in the cytosol. uridine kinase (UTP:Uridine) (EC 2.7.1.48), encoded by SESEC_RS03235.
- dCTP + Uridine -> dCDP + H+ + UMP in the cytosol. uridine kinase (dCTP:Uridine) (EC 2.7.1.48), encoded by SESEC_RS03235.
- dUTP + Uridine -> dUDP + H+ + UMP in the cytosol. uridine kinase (dUTP:Uridine) (EC 2.7.1.48), encoded by SESEC_RS03235.
- dATP + Uridine -> dADP + H+ + UMP in the cytosol. uridine kinase (dATP:Uridine) (EC 2.7.1.48), encoded by SESEC_RS03235.
- dGTP + Uridine -> dGDP + H+ + UMP in the cytosol. uridine kinase (dGTP:Uridine) (EC 2.7.1.48), encoded by SESEC_RS03235.
- dTTP + Uridine -> dTDP + H+ + UMP in the cytosol. uridine kinase (dTTP:Uridine) (EC 2.7.1.48), encoded by SESEC_RS03235.
- alpha-D-Ribose 5-phosphate + uracil <-> H2O + Pseudouridine 5-phosphate in the cytosol. yUMP synthetase (EC 4.2.1.70), encoded by (SESEC_RS09140 and SESEC_RS04770) or (SESEC_RS08525 and unknown genes and SESEC_RS05925 and unknown gene and (SESEC_RS06625 or SESEC_RS03175)).